Tyrosine metabolism in Ogataea polymorpha
Subsystem of MERGEMODELS (hanpo-GEM), a genome-scale metabolic model of Ogataea polymorpha. It holds 33 reactions and 19 genes.

reaction | equation | compartment | EC | gene rule | PMID
mitochondrial alcohol dehydrogenase | acetaldehyde + H+ + NADH → ethanol + NAD | mitochondrion | 1.1.1.1 | Hanpo2_15412 or Hanpo2_82460 | -
aldehyde dehydrogenase (2-methylbutanol, NAD) | 2-methylbutanal + H+ + NADH → 2-methylbutanol + NAD | cytoplasm | 1.1.1.-, 1.1.1.1, 1.1.1.284 | Hanpo2_15412 or Hanpo2_82460 or Hanpo2_97210 or Hanpo2_15412 or Hanpo2_82460 | -
aldehyde dehydrogenase (2-methylbutanol, NAD) | 2-methylbutanal + H+ + NADH → 2-methylbutanol + NAD | mitochondrion | 1.1.1.1 | Hanpo2_15412 or Hanpo2_82460 | -
aldehyde dehydrogenase (2-phenylethanol, NAD) | H+ + NADH + phenylacetaldehyde → 2-phenylethanol + NAD | cytoplasm | 1.1.1.-, 1.1.1.1, 1.1.1.284 | Hanpo2_15412 or Hanpo2_82460 or Hanpo2_97210 or Hanpo2_15412 or Hanpo2_82460 | -
aldehyde dehydrogenase (2-phenylethanol, NAD) | H+ + NADH + phenylacetaldehyde → 2-phenylethanol + NAD | mitochondrion | 1.1.1.1 | Hanpo2_15412 or Hanpo2_82460 | -
aldehyde dehydrogenase (3-aminopropanal, NAD) | 3-aminopropanal + H2O + NAD → beta-alanine + 2 H+ + NADH | cytoplasm | 1.2.1.3 | Hanpo2_98060 or Hanpo2_16764 or Hanpo2_50694 or Hanpo2_92047 or Hanpo2_92307 or Hanpo2_94101 or Hanpo2_16764 or Hanpo2_50694 or Hanpo2_92047 or Hanpo2_92307 or Hanpo2_94101 | -
aldehyde dehydrogenase (isoamyl alcohol, NAD) | 3-methylbutanal + H+ + NADH → isoamylol + NAD | cytoplasm | 1.1.1.-, 1.1.1.1, 1.1.1.284 | Hanpo2_15412 or Hanpo2_82460 or Hanpo2_97210 or Hanpo2_15412 or Hanpo2_82460 | -
aldehyde dehydrogenase (isoamyl alcohol, NAD) | 3-methylbutanal + H+ + NADH → isoamylol + NAD | mitochondrion | 1.1.1.1 | Hanpo2_15412 or Hanpo2_82460 | -
aldehyde dehydrogenase (isobutyl alcohol, NAD) | H+ + isobutyraldehyde + NADH → isobutanol + NAD | cytoplasm | 1.1.1.-, 1.1.1.1, 1.1.1.284 | Hanpo2_15412 or Hanpo2_82460 or Hanpo2_97210 or Hanpo2_15412 or Hanpo2_82460 | -
aldehyde dehydrogenase (isobutyl alcohol, NAD) | H+ + isobutyraldehyde + NADH → isobutanol + NAD | mitochondrion | 1.1.1.1 | Hanpo2_15412 or Hanpo2_82460 | -
aldehyde dehydrogenase (phenylacetaldehyde, NAD) | H2O + NAD + phenylacetaldehyde → 2 H+ + NADH + phenylacetic acid | cytoplasm | 1.2.1.3 | Hanpo2_16764 or Hanpo2_50694 or Hanpo2_92047 or Hanpo2_92307 or Hanpo2_94101 or Hanpo2_16764 or Hanpo2_50694 or Hanpo2_92047 or Hanpo2_92307 or Hanpo2_94101 | -
aldehyde dehydrogenase (tryptophol, NAD) | H+ + indol-3-ylacetaldehyde + NADH → NAD + tryptophol | cytoplasm | 1.1.1.-, 1.1.1.1, 1.1.1.284 | Hanpo2_15412 or Hanpo2_82460 or Hanpo2_97210 or Hanpo2_15412 or Hanpo2_82460 | -
aldehyde dehydrogenase (tryptophol, NAD) | H+ + indol-3-ylacetaldehyde + NADH → NAD + tryptophol | mitochondrion | 1.1.1.1 | Hanpo2_15412 or Hanpo2_82460 | -
formaldehyde dehydrogenase | formaldehyde + glutathione + NAD → H+ + NADH + S-formylglutathione | cytoplasm | 1.1.1.-, 1.1.1.1, 1.1.1.284 | Hanpo2_97210 | -
succinate-semialdehyde dehydrogenase (NADP) | H2O + NADP(+) + succinic semialdehyde → 2 H+ + NADPH + succinate | cytoplasm | 1.2.1.16 | Hanpo2_16609 or Hanpo2_16656 or Hanpo2_16764 | -
2-aminoadipate transaminase | 2-oxoadipic acid + L-glutamate ⇌ 2-oxoglutarate + L-2-aminoadipate | cytoplasm | 2.6.1.39, 2.6.1.57, 2.6.1.7 | Hanpo2_15646 or Hanpo2_81781 or Hanpo2_17449 or Hanpo2_98096 or Hanpo2_100208 | -
aspartate transaminase | 2-oxoglutarate + L-aspartate ⇌ L-glutamate + oxaloacetate | cytoplasm | 2.6.1.1 | Hanpo2_15884 or Hanpo2_96725 | -
histidinol-phosphate transaminase | 3-(imidazol-4-yl)-2-oxopropyl dihydrogen phosphate + L-glutamate → 2-oxoglutarate + L-histidinol phosphate | cytoplasm | 2.6.1.9 | Hanpo2_102119 | -
L-erythro-4-hydroxyglutamate:2-oxoglutarate aminotransferase | 2-oxoglutarate + erythro-4-hydroxy-L-glutamic acid → 4-hydroxy-2-oxoglutarate + L-glutamate | cytoplasm | 2.6.1.1 | Hanpo2_15884 or Hanpo2_96725 | -
phenylalanine transaminase | 2-oxoglutarate + L-phenylalanine ⇌ keto-phenylpyruvate + L-glutamate | cytoplasm | 2.6.1.39, 2.6.1.57 | Hanpo2_17449 or Hanpo2_98096 | -
phenylalanine transaminase | L-phenylalanine + pyruvate ⇌ keto-phenylpyruvate + L-alanine | cytoplasm | 2.6.1.57, 2.6.1.7 | Hanpo2_17449 | -
tryptophan transaminase | keto-phenylpyruvate + L-tryptophan → indole-3-pyruvate + L-phenylalanine | cytoplasm | 2.6.1.57, 2.6.1.7 | Hanpo2_17449 | -
tyrosine transaminase | 3-(4-hydroxyphenyl)pyruvate + L-alanine ⇌ L-tyrosine + pyruvate | cytoplasm | 2.6.1.57, 2.6.1.7 | Hanpo2_17449 | -
tyrosine transaminase | 3-(4-hydroxyphenyl)pyruvate + L-glutamate ⇌ 2-oxoglutarate + L-tyrosine | cytoplasm | 2.6.1.39, 2.6.1.57 | Hanpo2_17449 or Hanpo2_98096 | -
tryptophan transaminase | 2-oxoglutarate + L-tryptophan → indole-3-pyruvate + L-glutamate | cytoplasm | 2.6.1.39, 2.6.1.57 | Hanpo2_17449 or Hanpo2_98096 | -
alcohol dehydrogenase (ethanol to acetaldehyde) | ethanol + NAD → acetaldehyde + H+ + NADH | cytoplasm | 1.1.1.1 | Hanpo2_15412 or Hanpo2_82460 | -
alcohol dehydrogenase, (acetaldehyde to ethanol) | acetaldehyde + H+ + NADH → ethanol + NAD | cytoplasm | 1.1.1.1 | Hanpo2_15412 or Hanpo2_82460 or Hanpo2_15412 or Hanpo2_82460 | -
acetaldehyde dehydrogenase | acetaldehyde + H2O + NAD → acetate + H+ + NADH | cytoplasm | 1.2.1.3 | Hanpo2_98060 or Hanpo2_16764 or Hanpo2_50694 or Hanpo2_92047 or Hanpo2_92307 or Hanpo2_94101 or Hanpo2_16609 or Hanpo2_16656 or Hanpo2_16764 or Hanpo2_50694 or Hanpo2_92047 or Hanpo2_92307 or Hanpo2_94101 or Hanpo2_16764 or Hanpo2_50694 or Hanpo2_92047 or Hanpo2_92307 or Hanpo2_94101 | -
aspartate transaminase | L-glutamate + oxaloacetate → 2-oxoglutarate + L-aspartate | mitochondrion | 2.6.1.1 | Hanpo2_15884 or Hanpo2_96725 | -
L-erythro-4-hydroxyglutamate:2-oxoglutarate aminotransferase | 2-oxoglutarate + erythro-4-hydroxy-L-glutamic acid → 4-hydroxy-2-oxoglutarate + L-glutamate | mitochondrion | 2.6.1.1 | Hanpo2_15884 or Hanpo2_96725 | -
aspartate transaminase | 2-oxoglutarate + L-aspartate ⇌ L-glutamate + oxaloacetate | peroxisome | 2.6.1.1 | Hanpo2_15884 or Hanpo2_96725 | -
tyrosine transaminase | 3-(4-hydroxyphenyl)pyruvate + L-glutamate → 2-oxoglutarate + L-tyrosine | peroxisome | 2.6.1.1 | Hanpo2_15884 or Hanpo2_96725 | -
L-erythro-4-hydroxyglutamate:2-oxoglutarate aminotransferase | 2-oxoglutarate + erythro-4-hydroxy-L-glutamic acid → 4-hydroxy-2-oxoglutarate + L-glutamate | peroxisome | 2.6.1.1 | Hanpo2_15884 or Hanpo2_96725 | -

Genes: Hanpo2_15646, Hanpo2_81781, Hanpo2_17449, Hanpo2_98096, Hanpo2_100208, Hanpo2_15412, Hanpo2_82460, Hanpo2_97210, Hanpo2_98060, Hanpo2_16764, Hanpo2_50694, Hanpo2_92047, Hanpo2_92307, Hanpo2_94101, Hanpo2_15884, Hanpo2_96725, Hanpo2_102119, Hanpo2_16609, Hanpo2_16656